Organism: Kushneria avicenniae. Proteins placed by automatic annotation (unreviewed entries).

Sub-pathway: D-ribose 5-phosphate from beta-D-ribopyranose
Step 2 of 2: ribokinase (EC 2.7.1.15). Genes: rbsK (SAMN05421848_1819, A0A1I1JWP8)
  D-ribose + ATP = D-ribose 5-phosphate + ADP + H(+) [RHEA:13697]

Pathway: D-ribose degradation (carbohydrate metabolism) in Kushneria avicenniae.
